# Enzyme classification > EC_3 hydrolases > EC_3.4 hydrolase acting on peptide bond (peptidase)

Organism: Vanilla planifolia
Source: MapMan bin assignment (PLAZA 5.0)

Genes assigned to this bin (20):
HPP92_009520, HPP92_009521, HPP92_009562, HPP92_012711, HPP92_012712, HPP92_012748, HPP92_012749, HPP92_012751, HPP92_013180, HPP92_013181, HPP92_013184, HPP92_013185, HPP92_014234, HPP92_021029, HPP92_021103, HPP92_022165, HPP92_024855, HPP92_026495, HPP92_026601, HPP92_027439

Identifier: 50.3.4
Parent bin: Enzyme classification > EC_3 hydrolases
